Organism: Phaeocystidibacter luteus. Proteins placed by automatic annotation (unreviewed entries).

Other members. Genes: lspA (F8C67_10505, A0A6N6RH88)

Pathway: lipoprotein biosynthesis (signal peptide cleavage) (protein modification) in Phaeocystidibacter luteus.
